Protein lipoylation via endogenous pathway in Alteromonas pelagimontana

Class: Protein modification. Proteins placed by automatic annotation (unreviewed entries).

Sub-pathway: protein N(6)-(lipoyl)lysine from octanoyl-[acyl-carrier-protein]
Step 1 of 2: lipoyl(octanoyl) transferase (EC 2.3.1.181). Genes: lipB (CA267_017705, A0A6M4MHR4)
  octanoyl-[ACP] + L-lysyl-[protein] = N(6)-octanoyl-L-lysyl-[protein] + holo-[ACP] + H(+) [RHEA:17665]
Step 2 of 2: lipoyl synthase (EC 2.8.1.8). Genes: lipA (CA267_017700, A0A6M4MHI1)
  [[Fe-S] cluster scaffold protein carrying a second [4Fe-4S](2+) cluster] + N(6)-octanoyl-L-lysyl-[protein] + 2 oxidized [2Fe-2S]-[ferredoxin] + 2 S-adenosyl-L-methionine + 4 H(+) = [[Fe-S] cluster scaffold protein] + N(6)-[(R)-dihydrolipoyl]-L-lysyl-[protein] + 4 Fe(3+) + 2 hydrogen sulfide + 2 5'-deoxyadenosine + 2 L-methionine + 2 reduced [2Fe-2S]-[ferredoxin] [RHEA:16585]
